Glyoxylate cycle in Massilia horti

Class: Carbohydrate metabolism. Proteins placed by automatic annotation (unreviewed entries).

Sub-pathway: (S)-malate from isocitrate
Step 2 of 2: malate synthase (EC 2.3.3.9). Genes: E4O92_13400 (A0A4Y9T3F6)
  glyoxylate + acetyl-CoA + H2O = (S)-malate + CoA + H(+) [RHEA:18181]
